# PLXNB2
Organism: Callithrix jacchus

Ligands in cell-cell communication lists:
- SEMA4A: listed by ConnectomeDB2025; inferred from the human pair; PMID 20043131, 22442441, 29981480
- SEMA4B: listed by ConnectomeDB2025; inferred from the human pair; PMID 38781210
- SEMA4C: listed by ConnectomeDB2025; inferred from the human pair; PMID 21122816
- SEMA4D: listed by ConnectomeDB2025; inferred from the human pair; PMID 15330859
- SEMA4G: listed by ConnectomeDB2025; inferred from the human pair; PMID 21122816